Carbohydrate-active enzymes of one genome, by CAZy family (locus or protein name [GenBank protein]).
Glycoside Hydrolases (GH) in 16 proteins; GlycosylTransferases (GT) in 47 proteins; Carbohydrate Esterases (CE) in 2 proteins; Carbohydrate-Binding Modules (CBM) in 4 proteins

GH3 (1): GlitD10_1114 (NagZ) [APB33434.1]
GH5 (1): GlitD10_1706 [APB34031.1]
GH15 (1): GlitD10_0078 [APB32379.1]
GH23 (1): GlitD10_1613 (SlT) [APB33937.1]
GH38 (1): GlitD10_0063 [APB32364.1]
GH57 (3): GlitD10_2790 [APB35133.1]; GlitD10_0384 [APB32695.1]; GlitD10_2376 [APB34710.1]
GH77 (1): GlitD10_1253 (MalQ) [APB33573.1]
GH102 (1): GlitD10_2937 (MltA) [APB35282.1]
GH104 (1): GlitD10_0012 [APB32313.1]
GH133 (1): GlitD10_0500 [APB32812.1]
GHnc (2): GlitD10_1497 [APB33820.1]; GlitD10_0447 [APB32758.1]
GT2 (12): GlitD10_2481 [APB34818.1]; GlitD10_0726 [APB33040.1]; GlitD10_2806 [APB35149.1]; GlitD10_2395 (BcsA) [APB34729.1]; GlitD10_0730 [APB33044.1]; GlitD10_2942 [APB35287.1]; GlitD10_1800 [APB34126.1]; GlitD10_1815 [APB34141.1]; GlitD10_2320 [APB34654.1]; GlitD10_2617 [APB34958.1]; GlitD10_2347 [APB34681.1]; GlitD10_0944 (UgtP) [APB33262.1]
GT4 (14): GlitD10_1703 [APB34028.1]; GlitD10_1020 [APB33340.1]; GlitD10_1398 [APB33719.1]; GlitD10_1350 [APB33671.1]; GlitD10_1229 [APB33549.1]; GlitD10_2447 [APB34783.1]; GlitD10_0122 [APB32423.1]; GlitD10_0163 [APB32464.1]; GlitD10_0120 [APB32421.1]; GlitD10_2899 [APB35244.1]; GlitD10_1651 [APB33975.1]; GlitD10_1153 [APB33473.1]; GlitD10_0121 [APB32422.1]; GlitD10_0594 [APB32908.1]
GT5 (1): GlitD10_0993 (GlgA) [APB33311.1]
GT9 (1): GlitD10_1332 (fragment) [APB33653.1]
GT19 (1): GlitD10_1163 (Lpxβ-1) [APB33483.1]
GT20 (1): GlitD10_0077 [APB32378.1]
GT21 (1): GlitD10_0157 [APB32458.1]
GT26 (1): GlitD10_0543 (RffM) [APB32857.1]
GT28 (1): GlitD10_2293 (MurG) [APB34626.1]
GT35 (3): GlitD10_0244 [APB32545.1]; GlitD10_1843 (fragment) [APB34169.1]; GlitD10_2873 [APB35217.1]
GT39 (1): GlitD10_1285 [APB33605.1]
GT41 (2): GlitD10_2665 [APB35007.1]; GlitD10_2859 [APB35203.1]
GT51 (2): GlitD10_1585 [APB33909.1]; GlitD10_0539 [APB32853.1]
GT119 (2): GlitD10_1106 (MrdB) [APB33426.1]; GlitD10_2947 (SpovE) [APB35292.1]
GT121 (1): GlitD10_2622 [APB34963.1]
GTnc (3): GlitD10_1639 [APB33963.1]; GlitD10_2362 (Lpxβ-2) [APB34696.1]; GlitD10_1299 [APB33620.1]
CE4 (1): GlitD10_1837 [APB34163.1]
CE11 (1): GlitD10_1472 (LpxC) (fragment) [APB33794.1]
CBM48+GH13 (2): GlitD10_0663 (GlgB) [APB32977.1]; GlitD10_0224 (GlgX) [APB32525.1]
CBM50 (1): GlitD10_2210 [APB34539.1]
CBM50+CBM50 (1): GlitD10_2922 [APB35267.1]

The entry described above is Gloeomargarita lithophora Alchichica-D10.